Efferocytosis - Bradysia coprophila
KEGG pathway bcoo04148
Organism: Bradysia coprophila (Eukaryotes > Animals > Insects > Diptera)
Genes are placed on KEGG's reference pathway by orthology. The organism may not use every step.
Class: Cellular Processes > Transport and catabolism

Interactions and regulation (reference wiring, genes placed by orthology)
* 119071716 [ANO4] changes state to Phosphatidylserine.
* 119071242 [XKR4_6_7] changes state to Phosphatidylserine.
* ATP8A/119068852 [ATP11] binds CDC50.
* ATP8A/119068852 [ATP11] changes state to Phosphatidylserine.
* Calr binds LRP1.
* LRP1 binds 119080691 [GULP1].
* 119080691 [GULP1] activates RhoL group (RhoL, Mtl, 119066479 [RAC1], 119073655 [RAC1]).
* drpr binds 119080691 [GULP1].
* hop phosphorylates rl.
* Dsor1 phosphorylates rl.
* rl indirectly induces expression of SERCA.
* SERCA indirectly inhibits CaMKII/119072779 [CAMK2].
* CaMKII/119072779 [CAMK2] phosphorylates 119082091 [P38].
* 119082091 [P38] phosphorylates MAPk-Ak2.
* Crk activates mbc by binding.
* mbc activates RhoL group.
* Ced-12 binds mbc.
* Rab5 binds Vps8 group (Vps8, Vps11, Vps16A, dor, car).
* Mkp3 inhibits rl.
* NAD+ activates 119085052 [SIRT1].
* 119085052 [SIRT1] activates exd.
* Vps11 group (Vps11, Vps16A, dor, car, lt, 119076021 [VPS39]) binds Rab7.

Genes
* RFeSP (119070954): cytochrome b-c1 complex subunit Rieske, mitochondrial [K00411; EC 7.1.1.8]
* 119066669: lipase 1-like [K01052; EC 3.1.1.13]
* 119068084: gastric triacylglycerol lipase-like isoform X1 [K01052; EC 3.1.1.13]
* 119068303: lipase 3-like [K01052; EC 3.1.1.13]
* 119073304: lipase member K-like [K01052; EC 3.1.1.13]
* 119077271: lipase 3-like [K01052; EC 3.1.1.13]
* 119085811: lipase 3-like [K01052; EC 3.1.1.13]
* arg (119074482): arginase, hepatic [K01476; EC 3.5.3.1]
* 119071521: ornithine decarboxylase 1-like [K01581; EC 4.1.1.17]
* 119080889: ornithine decarboxylase-like [K01581; EC 4.1.1.17]
* 119084193: ornithine decarboxylase 1-like [K01581; EC 4.1.1.17]
* Dsor1 (119077584): dual specificity mitogen-activated protein kinase kinase dSOR1 [K04368; EC 2.7.12.2]
* rl (119082390): mitogen-activated protein kinase ERK-A [K04371; EC 2.7.11.24]
* 119066479: ras-related protein Rac1 [K04392]
* 119073655: ras-like GTP-binding protein RhoL isoform X1 [K04392]
* RhoL (119083989): ras-like GTP-binding protein RhoL [K04392]
* Mtl (119085062): ras-related C3 botulinum toxin substrate 1 [K04392]
* 119067220: caspase-like [K04397; EC 3.4.22.60]
* 119069160: caspase-1-like [K04397; EC 3.4.22.60]
* 119071902: caspase-3-like [K04397; EC 3.4.22.60]
* 119073963: caspase-like [K04397; EC 3.4.22.60]
* 119078540: caspase-like [K04397; EC 3.4.22.60]
* Crk (119073882): C-crk adapter molecule crk [K04438]
* 119082091: mitogen-activated protein kinase p38b-like isoform X1 [K04441; EC 2.7.11.24]
* MAPk-Ak2 (119080481): MAP kinase-activated protein kinase 2 isoform X1 [K04443; EC 2.7.11.1]
* hop (119082295): tyrosine-protein kinase hopscotch isoform X1 [K04447; EC 2.7.10.2]
* Mkp3 (119071239): dual specificity protein phosphatase Mpk3 [K04459; EC 3.1.3.16, 3.1.3.48]
* 119072779: calcium/calmodulin-dependent protein kinase type II subunit delta-like [K04515; EC 2.7.11.17]
* CaMKII (119073784): calcium/calmodulin-dependent protein kinase type II alpha chain isoform X1 [K04515; EC 2.7.11.17]
* LRP1 (119085129): prolow-density lipoprotein receptor-related protein 1 isoform X1 [K04550]
* 119085587: sphingosine kinase 2-like [K04718; EC 2.7.1.91]
* Fak (119071538): uncharacterized protein LOC119071538 isoform X1 [K05725; EC 2.7.10.2]
* SERCA (119083564): calcium-transporting ATPase sarcoplasmic/endoplasmic reticulum type isoform X1 [K05853; EC 7.2.2.10]
* CrebB (119068881): cyclic AMP-responsive element-binding protein 1 [K05870]
* Tace (119069712): ADAM 17-like protease [K06059; EC 3.4.24.86]
* 119078525: phospholipase A2 group XV-like [K06129; EC 3.1.1.5]
* 119082315: phospholipase A2 group XV-like isoform X1 [K06129; EC 3.1.1.5]
* 119082709: phospholipase A2 group XV-like [K06129; EC 3.1.1.5]
* Kul (119070042): uncharacterized protein LOC119070042 [K06704; EC 3.4.24.81]
* kuz (119071547): disintegrin and metalloproteinase domain-containing protein 10 isoform X1 [K06704; EC 3.4.24.81]
* 119069011: tyrosine-protein phosphatase corkscrew-like [K07293; EC 3.1.3.48]
* csw (119074536): tyrosine-protein phosphatase corkscrew isoform X1 [K07293; EC 3.1.3.48]
* Rab14 (119070853): ras-related protein Rab-14 [K07881]
* Rab5 (119078712): ras-related protein Rab-5B [K07888, K07889]
* Rab7 (119069168): ras-related protein rab7 [K07897; EC 3.6.5.2]
* Calr (119070573): calreticulin [K08057]
* sima (119081730): hypoxia-inducible factor 1 alpha [K08268]
* 119073459: carnitine O-palmitoyltransferase 1, liver isoform-like isoform X1 [K08765; EC 2.3.1.21]
* 119074571: carnitine O-palmitoyltransferase 1, liver isoform-like [K08765; EC 2.3.1.21]
* 119074572: carnitine O-palmitoyltransferase 1, liver isoform-like [K08765; EC 2.3.1.21]
* whd (119079999): carnitine O-palmitoyltransferase 1, liver isoform isoform X1 [K08765; EC 2.3.1.21]
* 119080684: carnitine O-palmitoyltransferase 1, liver isoform-like [K08765; EC 2.3.1.21]
* tgo (119070916): aryl hydrocarbon receptor nuclear translocator [K09097]
* exd (119073828): pre-B-cell leukemia transcription factor 1 [K09355]
* 119085052: NAD-dependent protein deacetylase sirtuin-1-like [K11411; EC 2.3.1.286]
* Ced-12 (119066672): engulfment and cell motility protein 1 [K12366]
* mbc (119069889): dedicator of cytokinesis protein 1 isoform X1 [K13708]
* ATP8A (119085103): probable phospholipid-transporting ATPase IA isoform X1 [K14802; EC 7.6.2.1]
* iPLA2-VIA (119080910): 85/88 kDa calcium-independent phospholipase A2 isoform X1 [K16343; EC 3.1.1.4]
* 119071716: anoctamin-4 [K19499]
* Vps8 (119081274): vacuolar protein sorting-associated protein 8 homolog [K20178]
* Vps11 (119066891): vacuolar protein sorting-associated protein 11 homolog [K20179]
* Vps16A (119067492): vacuolar protein sorting-associated protein 16 homolog [K20180]
* dor (119069184): vacuolar protein sorting-associated protein 18 homolog isoform X1 [K20181]
* car (119084474): vacuolar protein sorting-associated protein 33A [K20182]
* 119076021: vam6/Vps39-like protein [K20183]
* lt (119069194): vacuolar protein sorting-associated protein 41 homolog [K20184]
* 119080691: PTB domain-containing adapter protein ced-6 [K23285]
* drpr (119079720): protein draper isoform X1 [K24068]
* 119071242: XK-related protein 4/6/7 [K26811]
* 119068852: probable phospholipid-transporting ATPase IF isoform X1 [K26934; EC 7.6.2.1]
* CDC50 (119076228): cell cycle control protein 50 [K26935]
